A KEGG organism pathway
Organism: Streptomyces cyaneofuscatus (Prokaryotes > Bacteria > Actinomycetota > Streptomyces)
Projected from a reference pathway through KEGG orthologs, so not all of it need apply to this organism.

Reactions:
* Dolichyl phosphate D-mannose + [Protein]-L-serine <=> Dolichyl phosphate + G13027 (R07620, EC 2.4.1.109). Catalysed by dolichyl-phosphate-mannose-protein mannosyltransferase: R2B67_21790.

The pathway described above: Other types of O-glycan biosynthesis - Streptomyces cyaneofuscatus
KEGG pathway scye00514
Class: Metabolism > Glycan biosynthesis and metabolism
